ecModel_batch_improved (Yeast-Species-GEMs, ec_Lachancea_fermentati_GEM): Cysteine and methionine metabolism
Organism: Lachancea fermentati
67 reactions and 35 genes.

reaction | equation | compartment | EC | gene rule | PMID
r_0312: cysteine synthase | hydrogen sulfide + O-acetyl-L-serine => acetate + H+ + L-cysteine | cytoplasm | 2.5.1.47, 2.5.1.49 | A0A1G4MAP5_LACFM | -
r_0311: cystathionine gamma-synthase | L-cysteine + O-acetyl-L-homoserine => acetate + H+ + L-cystathionine | cytoplasm | 2.5.1.48 | A0A1G4MGL6_LACFM or A0A1G4M6A3_LACFM | -
r_0308: cystathionine b-lyase | H2O + L-cystathionine => ammonium + L-homocysteine + pyruvate | cytoplasm | 4.4.1.8 | A0A1G4MB89_LACFM | -
r_0085: 5-methyltetrahydropteroyltriglutamate-homocysteine S-methyltransferase | 5-methyltetrahydropteroyltri-L-glutamic acid + L-homocysteine => L-methionine + tetrahydropteroyltri-L-glutamic acid | cytoplasm | 2.1.1.14 | A0A1G4M7H4_LACFM | -
r_0726No1: methionine adenosyltransferase (No1) | ATP + H2O + L-methionine + 7.21501e-10 prot_A0A1G4MGK8 => diphosphate + phosphate + S-adenosyl-L-methionine | cytoplasm | - | A0A1G4MGK8_LACFM | -
r_0544: homocysteine S-methyltransferase | L-homocysteine + S-adenosyl-L-methionine => H+ + L-methionine + S-adenosyl-L-homocysteine | cytoplasm | 2.1.1.10 | A0A1G4MFI8_LACFM or A0A1G4MHH4_LACFM | -
r_0144No1: adenosylhomocysteinase (No1) | H2O + S-adenosyl-L-homocysteine + 0.00035162 prot_A0A1G4MG93 => adenosine + L-homocysteine | cytoplasm | - | A0A1G4MG93_LACFM | -
r_0727: methionine synthase | 5-methyltetrahydrofolate + L-homocysteine => H+ + L-methionine + THF | cytoplasm | 2.1.1.14 | A0A1G4M7H4_LACFM | -
r_0309No1: cystathionine beta-synthase (No1) | L-homocysteine + L-serine + 1.292e-05 prot_A0A1G4MB10 => H2O + L-cystathionine | cytoplasm | - | A0A1G4MB10_LACFM | -
r_0310: cystathionine g-lyase | H2O + L-cystathionine => 2-oxobutanoate + ammonium + L-cysteine | cytoplasm | 4.4.1.1 | A0A1G4MC47_LACFM | -
r_0460: gamma-glutamylcysteine synthetase | ATP + L-cysteine + L-glutamate => ADP + H+ + L-gamma-glutamyl-L-cysteine + phosphate | cytoplasm | 6.3.2.2 | A0A1G4MAI0_LACFM | -
r_0485No1: glutathione synthetase (No1) | ATP + L-gamma-glutamyl-L-cysteine + L-glycine + 2.1368e-05 prot_A0A1G4MC27 => ADP + glutathione + H+ + phosphate | cytoplasm | - | A0A1G4MC27_LACFM | -
r_0815: O-succinylhomoserine lyase (L-cysteine) | L-cysteine + O-succinyl-L-homoserine => H+ + L-cystathionine + succinate | cytoplasm | 4.4.1.1 | A0A1G4MC47_LACFM or A0A1G4MGL6_LACFM or A0A1G4M6A3_LACFM | -
r_0815_REV: O-succinylhomoserine lyase (L-cysteine) (reversible) | H+ + L-cystathionine + succinate => L-cysteine + O-succinyl-L-homoserine | cytoplasm | 4.4.1.1 | A0A1G4MC47_LACFM or A0A1G4MGL6_LACFM or A0A1G4M6A3_LACFM | -
r_0145No1: adenosylmethionine decarboxylase (No1) | H+ + S-adenosyl-L-methionine + 0.0001634 prot_A0A1G4MIE3 => CO2 + S-adenosylmethioninamine | cytoplasm | - | A0A1G4MIE3_LACFM | -
r_1001: spermidine synthase | putrescine + S-adenosylmethioninamine => 5'-S-methyl-5'-thioadenosine + H+ + spermidine | cytoplasm | 2.5.1.16 | A0A1G4MBY0_LACFM | -
r_0075No1: 5'-methylthioadenosine phosphorylase (No1) | 5'-S-methyl-5'-thioadenosine + phosphate + 1.4854e-05 prot_A0A1G4M704 => adenine + S-methyl-5-thio-alpha-D-ribose 1-phosphate | cytoplasm | - | A0A1G4M704_LACFM | -
r_1002: spermine synthase | S-adenosylmethioninamine + spermidine => 5'-S-methyl-5'-thioadenosine + H+ + spermine | cytoplasm | 2.5.1.22 | A0A1G4MJV3_LACFM | -
r_0689: L-serine deaminase | L-serine => ammonium + pyruvate | cytoplasm | 4.3.1.17, 4.3.1.19 | A0A1G4MIZ1_LACFM or A0A1G4MGM1_LACFM | -
r_0692: L-threonine deaminase | L-threonine => 2-oxobutanoate + ammonium | cytoplasm | 4.3.1.17, 4.3.1.19 | A0A1G4MIZ1_LACFM or A0A1G4MGM1_LACFM | -
r_0013No1: 2,3-diketo-5-methylthio-1-phosphopentane degradation reaction (No1) | 5-(methylsulfanyl)-2,3-dioxopentyl phosphate + 3 H2O + 3.3347e-07 prot_A0A1G4M6K1 + 3.3347e-07 prot_A0A1G4M8J6 => 4-methylthio-2-oxobutanoate + formate + 6 H+ + phosphate | cytoplasm | - | A0A1G4M8J6_LACFM and A0A1G4M6K1_LACFM | -
r_0029No1: 2-oxo-4-methyl-3-carboxypentanoate decarboxylation (No1) | (2S)-2-isopropyl-3-oxosuccinate + H+ + 2.2474e-07 prot_A0A1G4M691 => 4-methyl-2-oxopentanoate + CO2 | cytoplasm | - | A0A1G4M691_LACFM | -
r_0699_REVNo1: leucine transaminase (reversible) (No1) | 4-methyl-2-oxopentanoate + L-glutamate + 2.584e-07 prot_A0A1G4M691 => 2-oxoglutarate + L-leucine | cytoplasm | - | A0A1G4M691_LACFM | -
r_0851: phenylalanine transaminase | 2-oxoglutarate + L-phenylalanine => keto-phenylpyruvate + L-glutamate | cytoplasm | 2.6.1.39, 2.6.1.57 | A0A1G4MG74_LACFM | -
r_0851_REV: phenylalanine transaminase (reversible) | keto-phenylpyruvate + L-glutamate => 2-oxoglutarate + L-phenylalanine | cytoplasm | 2.6.1.39, 2.6.1.57 | A0A1G4MG74_LACFM | -
r_1056: tryptophan transaminase | 2-oxoglutarate + L-tryptophan => indole-3-pyruvate + L-glutamate | cytoplasm | 2.6.1.39, 2.6.1.57 | A0A1G4MG74_LACFM | -
r_0018: 2-aminoadipate transaminase | 2-oxoadipic acid + L-glutamate => 2-oxoglutarate + L-2-aminoadipate | cytoplasm | 2.6.1.39, 2.6.1.57, 2.6.1.7 | A0A1G4MKC8_LACFM or A0A1G4MG74_LACFM or A0A1G4MF37_LACFM | -
r_0018_REV: 2-aminoadipate transaminase (reversible) | 2-oxoglutarate + L-2-aminoadipate => 2-oxoadipic acid + L-glutamate | cytoplasm | 2.6.1.39, 2.6.1.57, 2.6.1.7 | A0A1G4MKC8_LACFM or A0A1G4MG74_LACFM or A0A1G4MF37_LACFM | -
r_1063: tyrosine transaminase | 3-(4-hydroxyphenyl)pyruvate + L-glutamate => 2-oxoglutarate + L-tyrosine | cytoplasm | 2.6.1.39, 2.6.1.57 | A0A1G4MG74_LACFM | -
r_1063_REV: tyrosine transaminase (reversible) | 2-oxoglutarate + L-tyrosine => 3-(4-hydroxyphenyl)pyruvate + L-glutamate | cytoplasm | 2.6.1.39, 2.6.1.57 | A0A1G4MG74_LACFM | -
arm_r_0216_REV: aspartate transaminase (reversible) (arm) | L-glutamate + oxaloacetate => pmet_r_0216_REV | cytoplasm | - | A0A1G4MA93_LACFM or A0A1G4MEY4_LACFM | -
r_0216_REVNo1: aspartate transaminase (reversible) (No1) | 4.8393e-07 prot_A0A1G4MA93 + pmet_r_0216_REV => 2-oxoglutarate + L-aspartate | cytoplasm | - | A0A1G4MA93_LACFM | -
arm_r_0216: aspartate transaminase (arm) | 2-oxoglutarate + L-aspartate => pmet_r_0216 | cytoplasm | - | A0A1G4MA93_LACFM or A0A1G4MEY4_LACFM | -
r_0216No1: aspartate transaminase (No1) | pmet_r_0216 + 8.6266e-07 prot_A0A1G4MA93 => L-glutamate + oxaloacetate | cytoplasm | - | A0A1G4MA93_LACFM | -
r_0663_REVNo1: isoleucine transaminase (reversible) (No1) | (S)-3-methyl-2-oxopentanoate + L-glutamate + 2.584e-07 prot_A0A1G4M691 => 2-oxoglutarate + L-isoleucine | cytoplasm | - | A0A1G4M691_LACFM | -
r_0663No1: isoleucine transaminase (No1) | 2-oxoglutarate + L-isoleucine + 2.584e-07 prot_A0A1G4M691 => (S)-3-methyl-2-oxopentanoate + L-glutamate | cytoplasm | - | A0A1G4M691_LACFM | -
r_1087_REVNo1: valine transaminase (reversible) (No1) | 3-methyl-2-oxobutanoate + L-glutamate + 2.584e-07 prot_A0A1G4M691 => 2-oxoglutarate + L-valine | cytoplasm | - | A0A1G4M691_LACFM | -
r_0681No1: L-erythro-4-hydroxyglutamate:2-oxoglutarate aminotransferase (No1) | 2-oxoglutarate + erythro-4-hydroxy-L-glutamic acid + 8.6266e-07 prot_A0A1G4MA93 => 4-hydroxy-2-oxoglutarate + L-glutamate | cytoplasm | - | A0A1G4MA93_LACFM | -
r_0699No1: leucine transaminase (No1) | 2-oxoglutarate + L-leucine + 3.0933e-07 prot_A0A1G4M691 => 4-methyl-2-oxopentanoate + L-glutamate | cytoplasm | - | A0A1G4M691_LACFM | -
r_1087No1: valine transaminase (No1) | 2-oxoglutarate + L-valine + 2.2474e-07 prot_A0A1G4M691 => 3-methyl-2-oxobutanoate + L-glutamate | cytoplasm | - | A0A1G4M691_LACFM | -
r_0216No2: aspartate transaminase (No2) | pmet_r_0216 + 8.6266e-07 prot_A0A1G4MEY4 => L-glutamate + oxaloacetate | cytoplasm | - | A0A1G4MEY4_LACFM | -
r_0215No1: aspartate kinase (No1) | ATP + L-aspartate + 1.2237e-06 prot_A0A1G4M847 => 4-phospho-L-aspartate + ADP | cytoplasm | - | A0A1G4M847_LACFM | -
r_0219: aspartate-semialdehyde dehydrogenase | 4-phospho-L-aspartate + H+ + NADPH => L-aspartate 4-semialdehyde + NADP(+) + phosphate | cytoplasm | 1.2.1.11 | A0A1G4MJW9_LACFM | -
r_0546: homoserine dehydrogenase (NADH) | H+ + L-aspartate 4-semialdehyde + NADH => L-homoserine + NAD | cytoplasm | 1.1.1.3 | A0A1G4M699_LACFM | -
r_0549: homoserine O-trans-acetylase | acetyl-CoA + L-homoserine => CoA + O-acetyl-L-homoserine | cytoplasm | 2.3.1.31 | A0A1G4MGL9_LACFM | -
r_0812: O-acetylhomoserine (thiol)-lyase | methanethiol + O-acetyl-L-homoserine => acetate + H+ + L-methionine | cytoplasm | 2.5.1.47, 2.5.1.49 | A0A1G4MAP5_LACFM | -
r_0813: O-acetylhomoserine (thiol)-lyase | hydrogen sulfide + O-acetyl-L-homoserine => acetate + H+ + L-homocysteine | cytoplasm | 2.5.1.47, 2.5.1.49 | A0A1G4MAP5_LACFM | -
r_0547: homoserine dehydrogenase (NADP) | H+ + L-aspartate 4-semialdehyde + NADPH => L-homoserine + NADP(+) | cytoplasm | 1.1.1.3 | A0A1G4M699_LACFM | -
r_0216_REVNo2: aspartate transaminase (reversible) (No2) | 4.8393e-07 prot_A0A1G4MEY4 + pmet_r_0216_REV => 2-oxoglutarate + L-aspartate | cytoplasm | - | A0A1G4MEY4_LACFM | -
r_0030No1: 2-oxo-4-methyl-3-carboxypentanoate decarboxylation (No1) | (2S)-2-isopropyl-3-oxosuccinate [mitochondrion] + H+ [mitochondrion] + 2.2474e-07 prot_A0A1G4M691 [cytoplasm] => 4-methyl-2-oxopentanoate [mitochondrion] + CO2 [mitochondrion] | several | - | A0A1G4M691_LACFM | -
r_0700_REVNo1: leucine transaminase (reversible) (No1) | 4-methyl-2-oxopentanoate [mitochondrion] + L-glutamate [mitochondrion] + 2.584e-07 prot_A0A1G4M691 [cytoplasm] => 2-oxoglutarate [mitochondrion] + L-leucine [mitochondrion] | several | - | A0A1G4M691_LACFM | -
r_0664No1: isoleucine transaminase (No1) | 2-oxoglutarate [mitochondrion] + L-isoleucine [mitochondrion] + 2.584e-07 prot_A0A1G4M691 [cytoplasm] => (S)-3-methyl-2-oxopentanoate [mitochondrion] + L-glutamate [mitochondrion] | several | - | A0A1G4M691_LACFM | -
r_0664_REVNo1: isoleucine transaminase (reversible) (No1) | (S)-3-methyl-2-oxopentanoate [mitochondrion] + L-glutamate [mitochondrion] + 2.584e-07 prot_A0A1G4M691 [cytoplasm] => 2-oxoglutarate [mitochondrion] + L-isoleucine [mitochondrion] | several | - | A0A1G4M691_LACFM | -
r_0682No1: L-erythro-4-hydroxyglutamate:2-oxoglutarate aminotransferase (No1) | 2-oxoglutarate [mitochondrion] + erythro-4-hydroxy-L-glutamic acid [mitochondrion] + 8.6266e-07 prot_A0A1G4MEY4 [cytoplasm] => 4-hydroxy-2-oxoglutarate [mitochondrion] + L-glutamate [mitochondrion] | several | - | A0A1G4MEY4_LACFM | -
r_0217No1: aspartate transaminase (No1) | L-glutamate [mitochondrion] + oxaloacetate [mitochondrion] + 4.8393e-07 prot_A0A1G4MEY4 [cytoplasm] => 2-oxoglutarate [mitochondrion] + L-aspartate [mitochondrion] | several | - | A0A1G4MEY4_LACFM | -
r_0700No1: leucine transaminase (No1) | 2-oxoglutarate [mitochondrion] + L-leucine [mitochondrion] + 3.0933e-07 prot_A0A1G4M691 [cytoplasm] => 4-methyl-2-oxopentanoate [mitochondrion] + L-glutamate [mitochondrion] | several | - | A0A1G4M691_LACFM | -
r_1088_REVNo1: valine transaminase, mitochondiral (reversible) (No1) | 3-methyl-2-oxobutanoate [mitochondrion] + L-glutamate [mitochondrion] + 2.584e-07 prot_A0A1G4M691 [cytoplasm] => 2-oxoglutarate [mitochondrion] + L-valine [mitochondrion] | several | - | A0A1G4M691_LACFM | -
r_1088No1: valine transaminase, mitochondiral (No1) | 2-oxoglutarate [mitochondrion] + L-valine [mitochondrion] + 2.2474e-07 prot_A0A1G4M691 [cytoplasm] => 3-methyl-2-oxobutanoate [mitochondrion] + L-glutamate [mitochondrion] | several | - | A0A1G4M691_LACFM | -
r_0943No1: purine-nucleoside phosphorylase (No1) | nicotinamide ribose + phosphate + 4.9603e-06 prot_A0A1G4M704 + 4.9603e-06 prot_A0A1G4M7T2 + 4.9603e-06 prot_A0A1G4MGL1 => alpha-D-ribose 1-phosphate(2-) + H+ + nicotinamide | cytoplasm | - | A0A1G4MGL1_LACFM and A0A1G4M704_LACFM and A0A1G4M7T2_LACFM | -
r_0218No1: aspartate transaminase (No1) | 2-oxoglutarate [peroxisome] + L-aspartate [peroxisome] + 8.6266e-07 prot_A0A1G4MA93 [cytoplasm] => L-glutamate [peroxisome] + oxaloacetate [peroxisome] | several | - | A0A1G4MA93_LACFM | -
r_1065No1: tyrosine transaminase (No1) | 3-(4-hydroxyphenyl)pyruvate [peroxisome] + L-glutamate [peroxisome] + 1.9841e-05 prot_A0A1G4MA93 [cytoplasm] => 2-oxoglutarate [peroxisome] + L-tyrosine [peroxisome] | several | - | A0A1G4MA93_LACFM | -
r_0683No1: L-erythro-4-hydroxyglutamate:2-oxoglutarate aminotransferase (No1) | 2-oxoglutarate [peroxisome] + erythro-4-hydroxy-L-glutamic acid [peroxisome] + 8.6266e-07 prot_A0A1G4MA93 [cytoplasm] => 4-hydroxy-2-oxoglutarate [peroxisome] + L-glutamate [peroxisome] | several | - | A0A1G4MA93_LACFM | -
r_0218_REVNo1: aspartate transaminase (reversible) (No1) | L-glutamate [peroxisome] + oxaloacetate [peroxisome] + 4.8393e-07 prot_A0A1G4MA93 [cytoplasm] => 2-oxoglutarate [peroxisome] + L-aspartate [peroxisome] | several | - | A0A1G4MA93_LACFM | -
r_0715_REVNo1: malate dehydrogenase, peroxisomal (reversible) (No1) | H+ [peroxisome] + NADH [peroxisome] + oxaloacetate [peroxisome] + 6.101e-08 prot_A0A1G4MAC3 [cytoplasm] => (S)-malate [peroxisome] + NAD [peroxisome] | several | - | A0A1G4MAC3_LACFM | -
r_0715No1: malate dehydrogenase, peroxisomal (No1) | (S)-malate [peroxisome] + NAD [peroxisome] + 1.5432e-05 prot_A0A1G4MAC3 [cytoplasm] => H+ [peroxisome] + NADH [peroxisome] + oxaloacetate [peroxisome] | several | - | A0A1G4MAC3_LACFM | -
r_0713No1: malate dehydrogenase (No1) | (S)-malate [mitochondrion] + NAD [mitochondrion] + 1.5432e-05 prot_A0A1G4MAS0 [cytoplasm] => H+ [mitochondrion] + NADH [mitochondrion] + oxaloacetate [mitochondrion] | several | - | A0A1G4MAS0_LACFM | -
r_0713_REVNo1: malate dehydrogenase (reversible) (No1) | H+ [mitochondrion] + NADH [mitochondrion] + oxaloacetate [mitochondrion] + 6.101e-08 prot_A0A1G4MAS0 [cytoplasm] => (S)-malate [mitochondrion] + NAD [mitochondrion] | several | - | A0A1G4MAS0_LACFM | -

Genes: A0A1G4MKC8_LACFM, A0A1G4MG74_LACFM, A0A1G4MF37_LACFM, A0A1G4M7H4_LACFM, A0A1G4MJW9_LACFM, A0A1G4MB89_LACFM, A0A1G4MC47_LACFM, A0A1G4MGL6_LACFM, A0A1G4M6A3_LACFM, A0A1G4MAP5_LACFM, A0A1G4MAI0_LACFM, A0A1G4MFI8_LACFM, A0A1G4MHH4_LACFM, A0A1G4M699_LACFM, A0A1G4MGL9_LACFM, A0A1G4MIZ1_LACFM, A0A1G4MGM1_LACFM, A0A1G4MBY0_LACFM, A0A1G4MJV3_LACFM, A0A1G4M8J6_LACFM, A0A1G4M6K1_LACFM, A0A1G4M691_LACFM, A0A1G4M704_LACFM, A0A1G4MG93_LACFM, A0A1G4MIE3_LACFM, A0A1G4M847_LACFM, A0A1G4MA93_LACFM, A0A1G4MEY4_LACFM, A0A1G4MB10_LACFM, A0A1G4MC27_LACFM, A0A1G4MAS0_LACFM, A0A1G4MAC3_LACFM, A0A1G4MGK8_LACFM, A0A1G4MGL1_LACFM, A0A1G4M7T2_LACFM